# Protein homeostasis > protein quality control > cytosolic  Hsp70 chaperone system

Organism: Coffea canephora
Source: MapMan bin assignment (PLAZA 5.0)

Protein homeostasis > protein quality control > cytosolic  Hsp70 chaperone system > chaperone (Hsp70) (6):
Cc01_g12670 Cc01_g12720 Cc02_g08040 Cc03_g03680 Cc04_g05250 Cc06_g14710

Protein homeostasis > protein quality control > cytosolic  Hsp70 chaperone system > co-chaperone (Hsp40) (11):
Cc05_g07720 Cc10_g00030 Cc02_g13840 Cc08_g08320 Cc04_g15790 Cc10_g13220 Cc02_g09310 Cc01_g07750 Cc02_g24820 Cc00_g15100 Cc06_g01290

Protein homeostasis > protein quality control > cytosolic  Hsp70 chaperone system > nucleotide exchange factor (FES1) (1):
- Cc06_g02380

Protein homeostasis > protein quality control > cytosolic  Hsp70 chaperone system > nucleotide exchange factor (BAG) (6):
Cc01_g13210, Cc01_g14550, Cc06_g01020, Cc08_g14000, Cc09_g08670, Cc10_g10340

Identifier: 19.1.5
Parent bin: Protein homeostasis > protein quality control
Child terms with annotated genes: Protein homeostasis > protein quality control > cytosolic  Hsp70 chaperone system > chaperone (Hsp70) (6); Protein homeostasis > protein quality control > cytosolic  Hsp70 chaperone system > co-chaperone (Hsp40) (11); Protein homeostasis > protein quality control > cytosolic  Hsp70 chaperone system > nucleotide exchange factor (FES1) (1); Protein homeostasis > protein quality control > cytosolic  Hsp70 chaperone system > nucleotide exchange factor (BAG) (6)
